Heme O biosynthesis in Ureibacillus xyleni

Class: Porphyrin-containing compound metabolism. Proteins placed by automatic annotation (unreviewed entries).

Sub-pathway: heme O from protoheme
Step 1 of 1: heme o synthase (EC 2.5.1.141). Genes: ctaB (SAMN05880501_106183, A0A285SXZ1)
  heme b + (2E,6E)-farnesyl diphosphate + H2O = Fe(II)-heme o + diphosphate [RHEA:28070]
